Organism: Pseudidiomarina sediminum. Proteins placed by automatic annotation (unreviewed entries).

Sub-pathway: L-kynurenine from L-tryptophan
Step 1 of 2: tryptophan 2,3-dioxygenase (EC 1.13.11.11). Genes: kynA (CWI80_02380, A0A432Z8S0)
  L-tryptophan + O2 = N-formyl-L-kynurenine [RHEA:24536]

Pathway: L-tryptophan degradation via kynurenine pathway (amino-acid degradation) in Pseudidiomarina sediminum.
